FMN biosynthesis in Botryobasidium botryosum FD-172 SS1

Class: Cofactor biosynthesis. Proteins placed by automatic annotation (unreviewed entries).

Other members. Genes: BOTBODRAFT_38662 (A0A067M6R9)
